KBase model GCF_000317515.1: Propanoate metabolism
Organism: Allocoleopsis franciscana PCC 7113
7 reactions and 5 genes.
The model file names no subsystems; reactions are grouped by the subsystem or pathway that their identifiers have in BiGG, VMH, KEGG or MetaCyc, so a group may be only a fragment of its pathway.

1. 2-Methyl-3-oxopropanoate:NAD+ oxidoreductase (CoA-propanoylating) (rxn00671_c0), EC 1.2.1.27
   NAD + CoA + 3-Oxo-2-methylpropanoate <-> NADH + CO2 + Propionyl-CoA  (cytosol)
   Genes: MIC7113_RS01155

2. propanoyl-CoA:formate C-propanoyltransferase (rxn04794_c0), EC 2.3.1.-, 2.3.1.54
   CoA + 2-Oxobutyrate <-> Formate + Propionyl-CoA  (cytosol)
   Genes: MIC7113_RS06480

3. Propanoate:CoA ligase (ADP-forming) (rxn00669_c0), EC 6.2.1.13
   ATP + CoA + Propionate <-> ADP + Phosphate + Propionyl-CoA  (cytosol)
   Genes: MIC7113_RS09420

4. glycerone-phosphate phosphate-lyase (methylglyoxal-forming) (rxn00748_c0), EC 4.2.3.3
   Glycerone-phosphate -> Phosphate + 2-Oxopropanal  (cytosol)
   Genes: MIC7113_RS22200

5. ATP:propanoate adenylyltransferase (rxn00986_c0), EC 6.2.1.1, 6.2.1.17
   PPi + Propionyladenylate -> ATP + Propionate  (cytosol)
   Genes: MIC7113_RS09420

6. ATP:propanoate phosphotransferase (rxn00985_c0), EC 2.7.2.1, 2.7.2.15
   ATP + Propionate <-> ADP + Propionyl phosphate  (cytosol)
   Genes: MIC7113_RS00720

7. Propionyladenylate:CoA propionyltransferase (rxn00675_c0), EC 6.2.1.1, 6.2.1.17
   CoA + Propionyladenylate -> AMP + H+ + Propionyl-CoA  (cytosol)
   Genes: MIC7113_RS09420

Genes: MIC7113_RS01155, MIC7113_RS06480, MIC7113_RS22200, MIC7113_RS09420, MIC7113_RS00720